Agmatine biosynthesis in Deinococcus phoenicis

Class: Amine and polyamine biosynthesis. Proteins placed by automatic annotation (unreviewed entries).

Sub-pathway: agmatine from L-arginine
Step 1 of 1: arginine decarboxylase (EC 4.1.1.19). Genes: speA (DEIPH_ctg023orf0029, A0A016QR13)
  L-arginine + H(+) = agmatine + CO2 [RHEA:17641]
